Tyrosine metabolism in Selaginella moellendorffii
Subsystem of Path2Models BMID000000141431, a genome-scale metabolic model of Selaginella moellendorffii. It holds 23 reactions and 36 genes.
The model assigns no subsystems; reactions are grouped by the KEGG pathway of their KEGG reaction, so a group may be only a fragment of its pathway. Arrows are two-way because the pipeline did not curate directions.

1. L-tyrosine:2-oxoglutarate aminotransferase, EC 2.6.1.1, 2.6.1.5, 2.6.1.57, 2.6.1.9
   2-oxoglutarate + L-tyrosine zwitterion <-> 3-(4-hydroxyphenyl)pyruvate + L-glutamate  (intracellular)
   Genes: LOC9652987 or LOC9635670 or LOC9637316 or LOC9628976 or LOC9647278 or LOC9630707 or LOC9659629 or LOC9641124 or LOC9631835
   KEGG R00734

2. 4-Hydroxyphenylpyruvate:oxygen oxidoreductase (hydroxylating,decarboxylating), EC 1.13.11.27
   CO(2) + homogentisate <-> 3-(4-hydroxyphenyl)pyruvate + dioxygen  (intracellular)
   Genes: LOC9662770 or LOC9655203 or LOC9637223
   KEGG R02521

3. 3-(4-Hydroxyphenyl)pyruvate keto-enol-isomerase, EC 5.3.2.1
   3-(4-hydroxyphenyl)pyruvate <-> 3-(4-hydroxyphenyl)pyruvate  (intracellular)
   Genes: LOC9633738 or LOC9653291
   KEGG R03342

4. L-Tyrosine:oxygen oxidoreductase (deaminating), EC 1.4.3.2
   H(+) + H2O + dioxygen + L-tyrosine zwitterion <-> H(+) + NH4(+) + 3-(4-hydroxyphenyl)pyruvate + hydrogen peroxide  (intracellular)
   Genes: LOC9652987 or LOC9641124 or LOC9637316 or LOC9628976 or LOC9647278 or LOC9630707 or LOC9659629 or LOC9631835
   KEGG R00729

5. L-tyrosine:pyruvate aminotransferase, EC 2.6.1.58
   pyruvate + L-tyrosine zwitterion <-> 3-(4-hydroxyphenyl)pyruvate + L-alanine zwitterion  (intracellular)
   Genes: LOC9652987 or LOC9641124 or LOC9637316 or LOC9628976 or LOC9647278 or LOC9630707 or LOC9659629 or LOC9631835
   KEGG R09254

6. Tyramine:oxygen oxidoreductase(deaminating)(flavin-containing), EC 1.4.3.21, 1.4.3.22, 1.4.3.4, 1.4.3.6, 1.4.9.2
   H2O + dioxygen + tyramine <-> NH4(+) + hydrogen peroxide + (4-hydroxyphenyl)acetaldehyde  (intracellular)
   Genes: LOC9645147 or LOC9640771 or LOC9657521
   KEGG R02382

7. 4-(2-Aminoethyl)-1,2-benzenediol:oxygen oxidoreductase(deaminating)(flavin-containing), EC 1.4.3.21, 1.4.3.4, 1.4.3.6, 1.4.9.2
   H2O + dopamine + dioxygen <-> 3,4-dihydroxyphenylacetaldehyde + NH4(+) + hydrogen peroxide  (intracellular)
   Genes: LOC9645147 or LOC9640771 or LOC9657521
   KEGG R04300

8. Homogentisate:oxygen 1,2-oxidoreductase (decyclizing), EC 1.13.11.5
   H(+) + 4-maleylacetoacetate <-> homogentisate + dioxygen  (intracellular)
   Genes: LOC9646337 or LOC9631387
   KEGG R02519

9. 3,4-Dihydroxy-L-phenylalanine:oxygen 4,5-oxidoreductase (recyclizing), EC 1.13.11.-, 1.13.11.29
   H(+) + 4-(L-Alanin-3-yl)-2-hydroxy-cis,cis-muconate 6-semialdehyde <-> L-dopa zwitterion + dioxygen  (intracellular)
   Genes: LOC9648774
   KEGG R02075, R08836

10. 3,4-Dihydroxy-L-phenylalanine carboxy-lyase, EC 4.1.1.25, 4.1.1.28
   H(+) + L-dopa zwitterion <-> CO(2) + dopamine  (intracellular)
   Genes: LOC9631173 or LOC9660958 or LOC9634656
   KEGG R02080

11. L-tyrosine carboxy-lyase (tyramine-forming), EC 4.1.1.25, 4.1.1.28
   H(+) + L-tyrosine zwitterion <-> CO(2) + tyramine  (intracellular)
   Genes: LOC9631173 or LOC9660958 or LOC9634656
   KEGG R00736

12. S-Adenosyl-L-methionine:catechol O-methyltransferase, EC 2.1.1.6
   H(+) + S-adenosyl-L-homocysteine + 3-methoxytyramine <-> S-adenosyl-L-methionine + dopamine  (intracellular)
   Genes: LOC9660718 or LOC9640884 or LOC9645530
   KEGG R04301

13. S-Adenosyl-L-methionine:catechol O-methyltransferase, EC 2.1.1.6
   2 H(+) + S-adenosyl-L-homocysteine + L-Normetanephrine <-> H(+) + S-adenosyl-L-methionine + noradrenaline  (intracellular)
   Genes: LOC9660718 or LOC9640884 or LOC9645530
   KEGG R02534

14. S-Adenosyl-L-methionine:catechol O-methyltransferase, EC 2.1.1.6
   2 H(+) + S-adenosyl-L-homocysteine + Metanephrine <-> H(+) + S-adenosyl-L-methionine + R-adrenaline  (intracellular)
   Genes: LOC9660718 or LOC9640884 or LOC9645530
   KEGG R02920

15. S-Adenosyl-L-methionine:catechol O-methyltransferase, EC 2.1.1.6
   2 H(+) + S-adenosyl-L-homocysteine + vanillylmandelate <-> H(+) + S-adenosyl-L-methionine + 3,4-dihydroxymandelate  (intracellular)
   Genes: LOC9660718 or LOC9640884 or LOC9645530
   KEGG R04887

16. S-Adenosyl-L-methionine:catechol O-methyltransferase, EC 2.1.1.6
   H(+) + S-adenosyl-L-homocysteine + 3-methoxy-4-hydroxyphenylglycol <-> S-adenosyl-L-methionine + 3,4-dihydroxyphenylethyleneglycol  (intracellular)
   Genes: LOC9660718 or LOC9640884 or LOC9645530
   KEGG R04881

17. 3,4-dihydroxyphenylethyleneglycol:NAD+ oxidoreductase, EC 1.1.1.1
   3,4-dihydroxyphenylethyleneglycol + NAD(+) <-> H(+) + NADH(2-) + 3,4-dihydroxymandelaldehyde  (intracellular)
   Genes: LOC9651145 or LOC9650539 or LOC9643016
   KEGG R04880

18. Succinate-semialdehyde:NAD+ oxidoreductase, EC 1.2.1.16, 1.2.1.24
   2 H(+) + NADH(2-) + succinate(2-) <-> 4-oxobutanoate + H2O + NAD(+)  (intracellular)
   Genes: LOC9656931
   KEGG R00713

19. Succinate-semialdehyde:NADP+ oxidoreductase, EC 1.2.1.16, 1.2.1.79
   2 H(+) + succinate(2-) + NADPH <-> 4-oxobutanoate + H2O + NADP(+)  (intracellular)
   Genes: LOC9656931
   KEGG R00714

20. S-Adenosyl-L-methionine:catechol O-methyltransferase, EC 2.1.1.6
   H(+) + S-adenosyl-L-homocysteine + homovanillate <-> S-adenosyl-L-methionine + (3,4-dihydroxyphenyl)acetate  (intracellular)
   Genes: LOC9660718 or LOC9640884 or LOC9645530
   KEGG R03304

21. 3-fumarylpyruvate fumarylhydrolase, EC 3.7.1.-, 3.7.1.20, 3.7.1.5
   H2O + 3-fumarylpyruvate <-> H(+) + pyruvate + fumarate(2-)  (intracellular)
   Genes: LOC9657800 or LOC9634365
   KEGG R01085

22. 4-fumarylacetoacetate fumarylhydrolase, EC 3.7.1.2
   H2O + 4-fumarylacetoacetate(2-) <-> H(+) + acetoacetate + fumarate(2-)  (intracellular)
   Genes: LOC9650880 or LOC9640432
   KEGG R01364

23. 4-Maleylacetoacetate cis-trans-isomerase, EC 5.2.1.2
   4-maleylacetoacetate <-> 4-fumarylacetoacetate(2-)  (intracellular)
   Genes: LOC9651620 or LOC9629988
   KEGG R03181

Genes: LOC9662770, LOC9655203, LOC9637223, LOC9652987, LOC9635670, LOC9637316, LOC9628976, LOC9647278, LOC9630707, LOC9659629, LOC9641124, LOC9631835, LOC9656931, LOC9660718, LOC9640884, LOC9645530, LOC9651145, LOC9650539, LOC9643016, LOC9631173, LOC9660958, LOC9634656, LOC9657800, LOC9634365, LOC9651620, LOC9629988, LOC9646337, LOC9631387, LOC9633738, LOC9653291, LOC9645147, LOC9640771, LOC9657521, LOC9650880, LOC9640432, LOC9648774